Organism: Triticum dicoccoides
Source: MapMan bin assignment (PLAZA 5.0)

Genes assigned to this bin (4):
- TRIDC5BG056310
- TRIDC6BG028360
- LOC119316424 (actin-related protein 4-like)
- LOC119302856 (actin-related protein 4-like)

MapMan bin: Chromatin organisation > post-translational histone modification > histone acetylation > NuA4 histone acetyltransferase complex > module shared with NuA4/SWR1 complexes > component ARP4
Identifier: 12.3.1.1.5.1
Parent bin: Chromatin organisation > post-translational histone modification > histone acetylation > NuA4 histone acetyltransferase complex > module shared with NuA4/SWR1 complexes
